MapMan bin: Lipid metabolism > phytosterol biosynthesis > phytosterol C4-demethylation complex
Species: Spirodela polyrhiza
Database: MapMan bin assignment (PLAZA 5.0)
Identifier: 5.5.2
Parent bin: Lipid metabolism > phytosterol biosynthesis
Child terms with annotated genes: Lipid metabolism > phytosterol biosynthesis > phytosterol C4-demethylation complex > methylsterol monooxygenase component SMO1 (1); Lipid metabolism > phytosterol biosynthesis > phytosterol C4-demethylation complex > methylsterol monooxygenase component SMO2 (2); Lipid metabolism > phytosterol biosynthesis > phytosterol C4-demethylation complex > 3-beta hydroxysteroid dehydrogenase component CSD (2); Lipid metabolism > phytosterol biosynthesis > phytosterol C4-demethylation complex > sterone ketoreductase component SKR (3); Lipid metabolism > phytosterol biosynthesis > phytosterol C4-demethylation complex > scaffold protein component ERG28 (1)

Lipid metabolism > phytosterol biosynthesis > phytosterol C4-demethylation complex > methylsterol monooxygenase component SMO1 (1):
Spipo6G0019400

Lipid metabolism > phytosterol biosynthesis > phytosterol C4-demethylation complex > methylsterol monooxygenase component SMO2 (2):
- Spipo29G0026400
- Spipo22G0039800

Lipid metabolism > phytosterol biosynthesis > phytosterol C4-demethylation complex > 3-beta hydroxysteroid dehydrogenase component CSD (2):
Spipo10G0056300, Spipo13G0014500

Lipid metabolism > phytosterol biosynthesis > phytosterol C4-demethylation complex > sterone ketoreductase component SKR (3):
Spipo2G0011100, Spipo24G0028000, Spipo18G0030200

Lipid metabolism > phytosterol biosynthesis > phytosterol C4-demethylation complex > scaffold protein component ERG28 (1):
Spipo9G0023200
